Organism: Pseudonocardia thermophila. Proteins placed by automatic annotation (unreviewed entries).

Member: 5-amino-6-(D-ribitylamino)uracil--L-tyrosine 4-hydroxyphenyl transferase (EC 2.5.1.147); 7,8-didemethyl-8-hydroxy-5-deazariboflavin synthase (EC 4.3.1.32). Genes: SAMN05443637_12752 (A0A1M7ADR7)
  5-amino-6-(D-ribitylamino)uracil + L-tyrosine + S-adenosyl-L-methionine = 5-amino-5-(4-hydroxybenzyl)-6-(D-ribitylimino)-5,6-dihydrouracil + 2-iminoacetate + 5'-deoxyadenosine + L-methionine + H(+) [RHEA:55200]
  5-amino-5-(4-hydroxybenzyl)-6-(D-ribitylimino)-5,6-dihydrouracil + S-adenosyl-L-methionine = 7,8-didemethyl-8-hydroxy-5-deazariboflavin + 5'-deoxyadenosine + L-methionine + NH4(+) + H(+) [RHEA:55204]

Pathway: coenzyme F0 biosynthesis (cofactor biosynthesis) in Pseudonocardia thermophila.
